Phospholipid biosynthesis in Nitrogeniibacter mangrovi M9-3-2

Genome GCF_010983895.1 (Betaproteobacteria); 7 of 8 orthologous groups present.

- PlsC, 1-acyl-sn-glycerol-3-phosphate acyltransferase (COG0204; EC 2.3.1.51): G3580_RS01765 (WP_173763630.1, 258 aa), G3580_RS03280 (WP_173763907.1, 714 aa), G3580_RS03285 (WP_173763908.1, 625 aa), G3580_RS04730 (WP_228720769.1, 233 aa), G3580_RS14950 (WP_173766817.1, 243 aa)
  a 1-acyl-sn-glycero-3-phosphate + an acyl-CoA = a 1,2-diacyl-sn-glycero-3-phosphate + CoA
- CdsA, CDP-diglyceride synthetase (COG0575; EC 2.7.7.41): G3580_RS10450 (WP_173765286.1, 272 aa)
  a 1,2-diacyl-sn-glycero-3-phosphate + CTP + H(+) = a CDP-1,2-diacyl-sn-glycerol + diphosphate
- Cls, Phosphatidylserine/phosphatidylglycerophosphate/cardiolipin synthase (COG1502; EC 2.7.8.8): G3580_RS11970 (WP_173765804.1, 187 aa), G3580_RS15330 (WP_173766959.1, 394 aa), G3580_RS18485 (WP_173768025.1, 732 aa)
  a CDP-1,2-diacyl-sn-glycerol + L-serine = a 1,2-diacyl-sn-glycero-3-phospho-L-serine + CMP + H(+)
- Psd, Phosphatidylserine decarboxylase (COG0688; EC 4.1.1.65): G3580_RS06365 (WP_173764466.1, 216 aa), G3580_RS19345 (WP_173768335.1, 289 aa)
  a 1,2-diacyl-sn-glycero-3-phospho-L-serine + H(+) = a 1,2-diacyl-sn-glycero-3-phosphoethanolamine + CO2
- PgsA, Phosphatidylglycerophosphate synthase (COG0558; EC 2.7.8.5): G3580_RS09040 (WP_173764940.1, 195 aa)
  a CDP-1,2-diacyl-sn-glycerol + sn-glycerol 3-phosphate = a 1,2-diacyl-sn-glycero-3-phospho-(1'-sn-glycero-3'-phosphate) + CMP + H(+)
- PgpA, Phosphatidylglycerophosphatase A (COG1267; EC 3.1.3.27): G3580_RS02045 (WP_173763678.1, 160 aa)
  a 1,2-diacyl-sn-glycero-3-phospho-(1'-sn-glycero-3'-phosphate) + H2O = a 1,2-diacyl-sn-glycero-3-phospho-(1'-sn-glycerol) + phosphate
- PgpB, Membrane-associated phospholipid phosphatase (COG0671; EC 3.1.3.27): G3580_RS09585 (WP_173765031.1, 246 aa)
  a 1,2-diacyl-sn-glycero-3-phospho-(1'-sn-glycero-3'-phosphate) + H2O = a 1,2-diacyl-sn-glycero-3-phospho-(1'-sn-glycerol) + phosphate
Not found in this genome: PlsB (COG2937)
